# Actinosynnema mirum DSM 43827

Carbohydrate-active enzymes of this genome, by CAZy family (locus or protein name [GenBank protein]).
Taxonomy ID: 446462
Lineage: cellular organisms; Bacteria; Bacillati; Actinomycetota; Actinomycetes; Pseudonocardiales; Pseudonocardiaceae; Actinosynnema; Actinosynnema mirum
Glycoside Hydrolases (GH) in 133 proteins; GlycosylTransferases (GT) in 74 proteins; Polysaccharide Lyases (PL) in 15 proteins; Carbohydrate Esterases (CE) in 22 proteins; Auxiliary Activitys (AA) in 5 proteins; Carbohydrate-Binding Modules (CBM) in 82 proteins

GH1 (3): Amir_0033 [ACU34007.1]; Amir_1683 [ACU35632.1]; Amir_1788 [ACU35736.1]
GH2 (2): Amir_2467 [ACU36407.1]; Amir_6180 [ACU39987.1]
GH2+CBM42+CBM42 (1): Amir_1872 [ACU35820.1]
GH2+CBM51+CBMnc+GH2 (1): Amir_4634 [ACU38466.1]
GH3 (9): Amir_1826 [ACU35774.1]; Amir_1982 [ACU35930.1]; Amir_2168 [ACU36113.1]; β-glucosidase (BglAm; Amir_2978) [ACU36898.1]; Amir_4021 [ACU37884.1]; Amir_4612 [ACU38445.1]; Amir_4963 [ACU38789.1]; Amir_0273 [ACU34242.1]; Amir_4872 [ACU38698.1]
GH4 (1): Amir_1458 [ACU35409.1]
GH5 (4): Amir_4131 [ACU37986.1]; Amir_4607 [ACU38440.1]; Amir_4225 [ACU38080.1]; Amir_6164 [ACU39971.1]
GH5+CBM2 (3): Amir_1830 [ACU35778.1]; Amir_4152 [ACU38007.1]; Amir_3216 [ACU37124.1]
GH5+CBM46 (1): Amir_3335 [ACU37240.1]
GH6+CBM2 (2): Amir_2166 [ACU36111.1]; Amir_3215 [ACU37123.1]
GH10+CBM2 (4): Amir_3214 [ACU37122.1]; Amir_4732 [ACU38562.1]; Amir_5072 [ACU38894.1]; Amir_2586 [ACU36523.1]
GH11 (1): Amir_4237 [ACU38092.1]
GH12 (2): Amir_3027 [ACU36946.1]; Amir_3987 [ACU37852.1]
GH13 (6): Amir_1134 [ACU35089.1]; Amir_3009 [ACU36929.1]; Amir_3708 [ACU37591.1]; Amir_5113 [ACU38935.1]; Amir_6072 [ACU39879.1]; Amir_6073 [ACU39880.1]
GH13+CBM20 (1): Amir_1130 [ACU35085.1]
GH13+CBM41+CBM41+CBM48+GH13 (1): Amir_1170 [ACU35124.1]
GH15 (1): Amir_0370 [ACU34338.1]
GH16 (2): Amir_5074 [ACU38896.1]; Amir_6912 [ACU40707.1]
GH16+CBM13 (1): Amir_5321 [ACU39141.1]
GH16+CBM6 (1): Amir_1077 [ACU35033.1]
GH18 (1): Amir_3907 [ACU37781.1]
GH20 (2): Amir_0449 [ACU34416.1]; Amir_1091 [ACU35047.1]
GH23 (1): Amir_2342 [ACU36282.1]
GH25 (4): Amir_3550 [ACU37441.1]; Amir_5643 [ACU39459.1]; Amir_6874 [ACU40669.1]; Amir_6875 [ACU40670.1]
GH25+CBM50+CBM50 (1): Amir_3244 [ACU37151.1]
GH27+CBM13 (3): Amir_1665 [ACU35614.1]; Amir_3106 [ACU37020.1]; Amir_3796 [ACU37676.1]
GH27+CBM51 (1): Amir_1044 [ACU35000.1]
GH30+CBM13 (1): Amir_2560 [ACU36497.1]
GH31 (1): Amir_2986 [ACU36906.1]
GH35 (1): Amir_2576 [ACU36513.1]
GH36 (1): Amir_6181 [ACU39988.1]
GH39 (1): Amir_1978 [ACU35926.1]
GH42 (3): Amir_0617 [ACU34580.1]; Amir_1976 [ACU35924.1]; Amir_2173 [ACU36118.1]
GH43 (6): Amir_1856 [ACU35804.1]; Amir_2702 [ACU36637.1]; Amir_2837 [ACU36766.1]; Amir_3750 [ACU37633.1]; Amir_3926 [ACU37796.1]; Amir_3471 (possible fragment) [ACU37365.1]
GH43+CBM13 (1): Amir_3927 [ACU37797.1]
GH43+CBM42 (2): Amir_1858 [ACU35806.1]; Amir_1971 [ACU35919.1]
GH43+CBM6 (1): Amir_3213 [ACU37121.1]
GH43+CBM91 (2): Amir_3302 [ACU37208.1]; Amir_3569 [ACU37459.1]
GH51 (3): Amir_1930 [ACU35878.1]; Amir_2575 [ACU36512.1]; Amir_1857 [ACU35805.1]
GH51+CBM2 (1): Amir_2048 [ACU35994.1]
GH55 (1): laminarin-degrading enzyme (Amir_1676) [ACU35625.1]
GH57 (1): Amir_6057 [ACU39864.1]
GH63 (1): Amir_4480 [ACU38324.1]
GH64+CBM13 (1): Amir_4031 [ACU37894.1]
GH65 (1): Amir_1809 [ACU35757.1]
GH67 (1): Amir_1975 [ACU35923.1]
GH74+CBM2 (1): Amir_1791 [ACU35739.1]
GH76 (1): Amir_6932 [ACU40727.1]
GH77 (1): Amir_5116 [ACU38938.1]
GH78 (1): Amir_2047 [ACU35993.1]
GH92 (2): Amir_1873 [ACU35821.1]; Amir_3849 [ACU37728.1]
GH95 (1): Amir_2174 [ACU36119.1]
GH114 (2): Amir_2434 [ACU36374.1]; Amir_4746 [ACU38575.1]
GH121 (1): Amir_2838 [ACU36767.1]
GH127 (1): Amir_2831 [ACU36760.1]
GH128 (1): Amir_5684 [ACU39499.1]
GH146 (3): Amir_2836 [ACU36765.1]; Amir_4712 [ACU38542.1]; Amir_1859 (fragment) [ACU35807.1]
GH146+CBMnc (1): Amir_3107 [ACU37021.1]
GH154 (1): Amir_2921 [ACU36842.1]
GH171 (1): Amir_0271 [ACU34240.1]
GH184 (1): Amir_0889 [ACU34850.1]
GHnc (5): Amir_0569 [ACU34536.1]; Amir_0669 [ACU34632.1]; Amir_0674 [ACU34637.1]; Amir_0469 [ACU34436.1]; Amir_0644 [ACU34607.1]
GHnc+CBM50 (1): Amir_5276 [ACU39097.1]
GT1 (10): Amir_3199 [ACU37110.1]; Amir_2497 [ACU36435.1]; Amir_2896 [ACU36823.1]; Amir_3897 [ACU37771.1]; Amir_4360 [ACU38211.1]; Amir_4361 [ACU38212.1]; Amir_4844 [ACU38671.1]; Amir_4977 [ACU38801.1]; Amir_4978 [ACU38802.1]; Amir_4841 [ACU38668.1]
GT2 (22): Amir_0123 [ACU34094.1]; Amir_0132 [ACU34103.1]; Amir_0997 [ACU34953.1]; Amir_1721 [ACU35669.1]; Amir_1923 [ACU35871.1]; Amir_3402 [ACU37300.1]; Amir_4090 [ACU37946.1]; Amir_4836 [ACU38663.1]; Amir_4949 [ACU38775.1]; Amir_4956 [ACU38782.1]; Amir_0054 [ACU34028.1]; Amir_0055 [ACU34029.1]; Amir_0127 [ACU34098.1]; Amir_0295 [ACU34264.1]; Amir_0952 [ACU34911.1]; Amir_1747 [ACU35695.1]; Amir_2569 [ACU36506.1]; Amir_3553 [ACU37444.1]; Amir_4643 [ACU38475.1]; Amir_6330 [ACU40132.1]; Amir_6339 [ACU40141.1]; Amir_6342 [ACU40144.1]
GT2+GT4 (1): Amir_1753 [ACU35701.1]
GT2+GTnc (1): Amir_6344 [ACU40146.1]
GT4 (18): Amir_1382 [ACU35334.1]; Amir_2094 [ACU36039.1]; Amir_2803 [ACU36734.1]; Amir_4408 [ACU38256.1]; Amir_4958 [ACU38784.1]; Amir_5160 [ACU38981.1]; Amir_6058 [ACU39865.1]; Amir_6340 [ACU40142.1]; Amir_6757 [ACU40554.1]; Amir_0126 [ACU34097.1]; Amir_0793 [ACU34754.1]; Amir_1891 [ACU35839.1]; Amir_2819 [ACU36749.1]; Amir_3661 [ACU37545.1]; Amir_4642 [ACU38474.1]; Amir_4957 [ACU38783.1]; Amir_6341 [ACU40143.1]; Amir_6345 [ACU40147.1]
GT20 (2): Amir_0371 [ACU34339.1]; Amir_1997 [ACU35945.1]
GT26 (1): Amir_1752 [ACU35700.1]
GT28 (1): Amir_5763 [ACU39576.1]
GT35 (1): Amir_6071 [ACU39878.1]
GT39 (1): Amir_0636 [ACU34599.1]
GT51 (3): Amir_0235 [ACU34204.1]; Amir_5121 [ACU38943.1]; Amir_7034 [ACU40826.1]
GT81 (1): Amir_5025 [ACU38848.1]
GT87 (4): Amir_0743 [ACU34706.1]; Amir_3224 [ACU37132.1]; Amir_4089 [ACU37945.1]; Amir_5506 [ACU39324.1]
GT119 (2): Amir_5764 [ACU39577.1]; Amir_0024 [ACU33998.1]
GTnc (1): Amir_1745 [ACU35693.1]
GTnc+GT4 (1): Amir_0057 [ACU34031.1]
PL1 (2): Amir_1848 [ACU35796.1]; Amir_3958 [ACU37825.1]
PL1+CBM2 (1): Amir_4682 [ACU38512.1]
PL1+CE8 (1): Amir_1843 [ACU35791.1]
PL3 (2): Amir_2563 [ACU36500.1]; Amir_2571 [ACU36508.1]
PL8 (1): Amir_0500 (fragment) [ACU34467.1]
PL9 (1): Amir_3056 [ACU36973.1]
PL26 (1): Amir_2865 [ACU36793.1]
PL42 (1): Amir_4945 [ACU38771.1]
CE1+CBM2 (1): Amir_3959 [ACU37826.1]
CE3 (1): Amir_3163 [ACU37074.1]
CE3+CBM13 (2): Amir_3108 [ACU37022.1]; Amir_3537 [ACU37429.1]
CE3+CBM2 (2): Amir_1831 [ACU35779.1]; Amir_4516 [ACU38360.1]
CE4+GT2 (1): Amir_1301 [ACU35253.1]
CE7 (2): Amir_1984 [ACU35932.1]; Amir_1828 [ACU35776.1]
CE8 (1): Amir_4663 [ACU38495.1]
CE9 (1): Amir_6924 [ACU40719.1]
CE12 (1): Amir_4664 [ACU38496.1]
CE14 (2): Amir_0709 [ACU34672.1]; Amir_0766 [ACU34728.1]
CE15+CBM2 (1): Amir_4134 [ACU37989.1]
CEnc (2): Amir_4673 [ACU38505.1]; Amir_4674 [ACU38506.1]
CEnc+CBM2 (1): Amir_3303 [ACU37209.1]
AA10 (3): Amir_2475 [ACU36415.1]; Amir_4693 [ACU38523.1]; Amir_5107 [ACU38929.1]
AA10+CBM12 (1): Amir_5334 [ACU39154.1]
AA10+CBM2 (1): Amir_1822 [ACU35770.1]
CBM2 (3): Amir_3222 [ACU37130.1]; Amir_3536 [ACU37428.1]; Amir_4174 [ACU38029.1]
CBM2+CE2 (1): Amir_3495 [ACU37389.1]
CBM2+GH18 (2): Amir_6206 [ACU40011.1]; Amir_6238 [ACU40042.1]
CBM2+GH48 (1): Amir_2167 [ACU36112.1]
CBM2+GH5+CBM46 (1): Amir_2781 [ACU36714.1]
CBM2+GH6 (1): Amir_2191 [ACU36136.1]
CBM2+GH62 (1): Amir_3301 [ACU37207.1]
CBM2+PL11 (1): Amir_1868 [ACU35816.1]
CBM4+GH9+CBM2 (1): Amir_5339 [ACU39159.1]
CBM12+CBM12+GH19 (1): Amir_5336 [ACU39156.1]
CBM13 (5): Amir_3154 [ACU37065.1]; Amir_1850 [ACU35798.1]; Amir_2556 [ACU36493.1]; Amir_4151 [ACU38006.1]; Amir_4621 [ACU38454.1]
CBM13+CE8 (1): Amir_4198 [ACU38053.1]
CBM13+CE8+PL1 (1): Amir_4964 [ACU38790.1]
CBM13+GH43 (1): Amir_3944 [ACU37811.1]
CBM13+GH46 (1): Amir_4331 [ACU38183.1]
CBM13+GH62 (1): Amir_4966 [ACU38792.1]
CBM13+PL1 (1): Amir_4199 [ACU38054.1]
CBM13+PL3 (1): Amir_4177 [ACU38032.1]
CBM13+PL9 (1): Amir_4828 [ACU38655.1]
CBM16+GH18 (1): Amir_1220 [ACU35172.1]
CBM32+GH92 (1): Amir_6161 [ACU39968.1]
CBM35+GH31+CBMnc+CBM13 (1): Amir_0110 [ACU34082.1]
CBM48+GH13 (4): Amir_5114 [ACU38936.1]; Amir_6075 [ACU39882.1]; Amir_5112 [ACU38934.1]; Amir_6067 [ACU39874.1]